MapMan bin: Vesicle trafficking > post-Golgi trafficking > clathrin coated vesicle (CCV) machinery > AP-4 vacuole cargo adaptor complex > small subunit sigma (AP4S)
Species: Trochodendron aralioides
Database: MapMan bin assignment (PLAZA 5.0)
Identifier: 22.3.1.5.4
Parent bin: Vesicle trafficking > post-Golgi trafficking > clathrin coated vesicle (CCV) machinery > AP-4 vacuole cargo adaptor complex

Genes assigned to this bin (1):
- TAR636G1139
